MapMan bin: Vesicle trafficking > post-Golgi trafficking > vesicle tethering > HOPS/CORVET tethering complexes > CORVET-specific component VPS8
Species: Eragrostis curvula
Database: MapMan bin assignment (PLAZA 5.0)
Identifier: 22.3.4.9.8
Parent bin: Vesicle trafficking > post-Golgi trafficking > vesicle tethering > HOPS/CORVET tethering complexes

Genes assigned to this bin (1):
- EJB05_25403
